Protein modification > phosphorylation > CMGC protein kinase superfamily > CDK protein kinase families
Saccharum spontaneum, MapMan bin assignment (PLAZA 5.0)

Identifier: 18.4.3.1
Parent bin: Protein modification > phosphorylation > CMGC protein kinase superfamily
Child terms with annotated genes: Protein modification > phosphorylation > CMGC protein kinase superfamily > CDK protein kinase families > protein kinase (CDKA) (8); Protein modification > phosphorylation > CMGC protein kinase superfamily > CDK protein kinase families > protein kinase (CDKB) (9); Protein modification > phosphorylation > CMGC protein kinase superfamily > CDK protein kinase families > protein kinase (CDKC) (9); Protein modification > phosphorylation > CMGC protein kinase superfamily > CDK protein kinase families > protein kinase (CDKD/CDK7) (5); Protein modification > phosphorylation > CMGC protein kinase superfamily > CDK protein kinase families > protein kinase (CDKE/CDK8) (2); Protein modification > phosphorylation > CMGC protein kinase superfamily > CDK protein kinase families > protein kinase (CDKF/CDK20) (4); Protein modification > phosphorylation > CMGC protein kinase superfamily > CDK protein kinase families > protein kinase (CDKG) (6); Protein modification > phosphorylation > CMGC protein kinase superfamily > CDK protein kinase families > protein kinase (CDK9) (38)

Protein modification > phosphorylation > CMGC protein kinase superfamily > CDK protein kinase families > protein kinase (CDKA) (8):
- Sspon.01G0001070-2B
- Sspon.01G0001070-3C
- Sspon.01G0001080-1A
- Sspon.01G0001080-2D
- Sspon.04G0019830-1A
- Sspon.04G0019830-2B
- Sspon.04G0019830-3C
- Sspon.04G0019830-4D

Protein modification > phosphorylation > CMGC protein kinase superfamily > CDK protein kinase families > protein kinase (CDKB) (9):
- Sspon.06G0001870-1P
- Sspon.06G0001870-1T
- Sspon.06G0001870-2B
- Sspon.06G0001870-2P
- Sspon.06G0001870-3C
- Sspon.07G0017760-1A
- Sspon.07G0017760-2B
- Sspon.07G0017760-3C
- Sspon.08G0019230-2C

Protein modification > phosphorylation > CMGC protein kinase superfamily > CDK protein kinase families > protein kinase (CDKC) (9):
Sspon.01G0027600-1A Sspon.01G0027600-1P Sspon.01G0027600-2B Sspon.01G0027600-3D Sspon.06G0005270-3D Sspon.07G0008780-1A Sspon.07G0008780-1T Sspon.07G0008780-3D Sspon.07G0024150-1B

Protein modification > phosphorylation > CMGC protein kinase superfamily > CDK protein kinase families > protein kinase (CDKD/CDK7) (5):
Sspon.07G0008640-1A, Sspon.07G0008640-2B, Sspon.07G0008640-3D, Sspon.07G0024110-1B, Sspon.07G0024110-2C

Protein modification > phosphorylation > CMGC protein kinase superfamily > CDK protein kinase families > protein kinase (CDKE/CDK8) (2):
- Sspon.01G0054010-1C
- Sspon.01G0054010-2D

Protein modification > phosphorylation > CMGC protein kinase superfamily > CDK protein kinase families > protein kinase (CDKF/CDK20) (4):
Sspon.08G0008450-1A, Sspon.08G0008450-1P, Sspon.08G0008450-2B, Sspon.08G0008450-3C

Protein modification > phosphorylation > CMGC protein kinase superfamily > CDK protein kinase families > protein kinase (CDKG) (6):
Sspon.04G0024860-1B, Sspon.05G0008090-2B, Sspon.04G0024860-1P, Sspon.04G0024860-2C, Sspon.04G0024860-3D, Sspon.05G0008090-1A

Protein modification > phosphorylation > CMGC protein kinase superfamily > CDK protein kinase families > protein kinase (CDK9) (38):
Sspon.03G0000140-2C, Sspon.06G0013010-1T, Sspon.02G0001430-1A, Sspon.02G0004140-3C, Sspon.02G0001430-4D, Sspon.03G0044930-1D, Sspon.03G0000130-2C, Sspon.08G0003340-3C, Sspon.07G0034190-1C, Sspon.03G0000130-1A, Sspon.02G0004140-2B, Sspon.03G0023400-2C, Sspon.06G0013010-3C, Sspon.06G0013010-1A, Sspon.05G0028630-1B, Sspon.03G0014190-3C, Sspon.07G0020400-1A, Sspon.06G0013010-4D, Sspon.02G0004140-1A, Sspon.02G0001430-1P, Sspon.03G0000150-2C, Sspon.03G0014190-1A, Sspon.08G0003320-3D, Sspon.02G0001430-3C, Sspon.03G0023400-3D,
Sspon.04G0011080-3D, Sspon.02G0001430-4P, Sspon.07G0034190-2D, Sspon.03G0014190-2B, Sspon.02G0001430-3P, Sspon.03G0000140-1A, Sspon.03G0023400-1A, Sspon.04G0011080-2B, Sspon.06G0013010-2B, Sspon.02G0001430-2P, Sspon.02G0001430-2B, Sspon.04G0011080-1A, Sspon.05G0028630-2D
